Pathway: Glycerophospholipid metabolism - Lachnospiraceae bacterium KM106-2
KEGG pathway lbx00564
Organism: Lachnospiraceae bacterium KM106-2 (Prokaryotes > Bacteria > Clostridia > unclassified Lachnospiraceae)
Derived from the reference map by orthology, which does not show that the pathway is active here.
Class: Metabolism > Lipid metabolism

## Phosphatidylethanolamine (PE) biosynthesis, PA => PS => PE (module M00093, complete in this genome)
1. Phosphatidate => CDP-diacylglycerol. CTP + Phosphatidate <=> Diphosphate + CDP-diacylglycerol (R01799, EC 2.7.7.41). Catalysed by phosphatidate cytidylyltransferase: lbkm_1612.
2. CDP-diacylglycerol => Phosphatidylserine. CDP-diacylglycerol + L-Serine <=> CMP + Phosphatidylserine (R01800, EC 2.7.8.8). Catalysed by CDP-diacylglycerol---serine O-phosphatidyltransferase: lbkm_4127.
3. Phosphatidylserine => Phosphatidylethanolamine. Phosphatidylserine <=> Phosphatidylethanolamine + CO2 (R02055, EC 4.1.1.65). Catalysed by phosphatidylserine decarboxylase: lbkm_4128.

## Further reactions
* 1,2-Diacyl-sn-glycerol => Phosphatidate. ATP + 1,2-Diacyl-sn-glycerol <=> ADP + Phosphatidate (R02240, EC 2.7.1.107). Catalysed by diacylglycerol kinase (ATP): lbkm_0572.
* sn-Glycero-3-phosphocholine => sn-Glycerol 3-phosphate + Choline. sn-Glycero-3-phosphocholine + H2O <=> Choline + sn-Glycerol 3-phosphate (R01030, EC 3.1.4.46). Catalysed by glycerophosphoryl diester phosphodiesterase: lbkm_2818, lbkm_3803.
* sn-Glycerol 3-phosphate <=> Glycerone phosphate. sn-Glycerol 3-phosphate + NAD+ <=> Glycerone phosphate + NADH + H+ (R00842, EC 1.1.1.94). Catalysed by glycerol-3-phosphate dehydrogenase (NAD(P)+): lbkm_0898.
* 1-Acyl-sn-glycerol 3-phosphate => Phosphatidate. Phosphatidate + CoA <=> 1-Acyl-sn-glycerol 3-phosphate + Acyl-CoA (R02241, EC 2.3.1.51). Catalysed by 1-acyl-sn-glycerol-3-phosphate acyltransferase: lbkm_3177, lbkm_3237.
* sn-Glycerol 3-phosphate <=> Glycerone phosphate. sn-Glycerol 3-phosphate + NADP+ <=> Glycerone phosphate + NADPH + H+ (R00844, EC 1.1.1.94). Catalysed by glycerol-3-phosphate dehydrogenase (NAD(P)+): lbkm_0898.
* sn-Glycerol 3-phosphate => 1-Acyl-sn-glycerol 3-phosphate. Acyl phosphate + sn-Glycerol 3-phosphate <=> 1-Acyl-sn-glycerol 3-phosphate + Orthophosphate (R12241, EC 2.3.1.275). Catalysed by acyl phosphate:glycerol-3-phosphate acyltransferase: lbkm_0485, lbkm_0897.
* sn-Glycero-3-phosphoethanolamine => Ethanolamine + sn-Glycerol 3-phosphate. sn-Glycero-3-phosphoethanolamine + H2O <=> Ethanolamine + sn-Glycerol 3-phosphate (R01470, EC 3.1.4.46). Catalysed by glycerophosphoryl diester phosphodiesterase: lbkm_2818, lbkm_3803.
* CDP-diacylglycerol => Phosphatidylglycerophosphate. CDP-diacylglycerol + sn-Glycerol 3-phosphate <=> CMP + Phosphatidylglycerophosphate (R01801, EC 2.7.8.5). Catalysed by CDP-diacylglycerol---glycerol-3-phosphate 3-phosphatidyltransferase: lbkm_0612, lbkm_0776.
* Phosphatidylglycerophosphate => Phosphatidylglycerol. Phosphatidylglycerophosphate + H2O <=> Phosphatidylglycerol + Orthophosphate (R02029, EC 3.1.3.27). Catalysed by phosphatidylglycerophosphatase: lbkm_0578.

## Other genes on the map
* lbkm_0765: lysophospholipase L2 [K01048; EC 3.1.1.5]

## Modules complete in this genome
* Phosphatidylethanolamine (PE) biosynthesis, PA => PS => PE (M00093)
